Clusters of the STRING functional association network
Organism: Nelumbo nucifera

Mixed, incl. Glycosyl transferase family group 2, and Protein of unknown function (DUF616): LOC104585907, LOC104587269, LOC104589816, LOC104585868, LOC104586222, LOC104586462, LOC104586713, LOC104592477, LOC104587806, LOC104592390, LOC104594381, LOC104592078, LOC104595356, LOC104596339, LOC104595797, LOC104597308, LOC104593234, LOC104597674, LOC104597765, LOC104596616, LOC104596375, LOC104597394, LOC104597702, LOC104601926, LOC104598664, LOC104599390, LOC104599927, LOC104602832, LOC104603059, LOC104601131, LOC104603854, LOC104602025, LOC104602107, LOC104602618, LOC104606498, LOC104606920, LOC104606922, LOC104607152, LOC104607212, LOC104604509, LOC104604866, LOC104604803, LOC104607420, LOC104607769, LOC104609941, LOC104609144, LOC104609971, LOC104608221, LOC104613001, LOC104612849, LOC104610732, LOC104610873, LOC104611451, LOC104594858, LOC104607980, LOC104586116
Mixed, incl. Glycosyl transferase family group 2, and Protein of unknown function (DUF616): LOC104585907, LOC104587269, LOC104589816, LOC104585868, LOC104586222, LOC104586462, LOC104586713, LOC104592477, LOC104587806, LOC104592390, LOC104594381, LOC104592078, LOC104595356, LOC104596339, LOC104595797, LOC104597308, LOC104597674, LOC104597765, LOC104596616, LOC104597394, LOC104597702, LOC104601926, LOC104598664, LOC104599390, LOC104599927, LOC104602832, LOC104601131, LOC104603854, LOC104602025, LOC104602618, LOC104606498, LOC104606920, LOC104606922, LOC104607152, LOC104607212, LOC104604509, LOC104604866, LOC104604803, LOC104607420, LOC104607769, LOC104609144, LOC104609971, LOC104608221, LOC104613001, LOC104612849, LOC104610732, LOC104610873, LOC104611451, LOC104586116
Mixed, incl. Glycosyl transferase family group 2, and Protein of unknown function (DUF616): LOC104585907, LOC104587269, LOC104589816, LOC104585868, LOC104586222, LOC104586462, LOC104586713, LOC104592477, LOC104587806, LOC104592390, LOC104594381, LOC104592078, LOC104595356, LOC104596339, LOC104595797, LOC104597308, LOC104597765, LOC104596616, LOC104597394, LOC104597702, LOC104598664, LOC104599390, LOC104599927, LOC104602832, LOC104601131, LOC104603854, LOC104602025, LOC104602618, LOC104606498, LOC104606920, LOC104606922, LOC104607152, LOC104604509, LOC104604803, LOC104607420, LOC104607769, LOC104608221, LOC104613001, LOC104612849, LOC104610732, LOC104611451, LOC104586116
Mixed, incl. Glycosyl transferase family group 2, and Protein of unknown function (DUF616): LOC104585907, LOC104587269, LOC104589816, LOC104585868, LOC104586222, LOC104586462, LOC104586713, LOC104592477, LOC104587806, LOC104592390, LOC104592078, LOC104595356, LOC104596339, LOC104595797, LOC104597308, LOC104596616, LOC104597394, LOC104597702, LOC104598664, LOC104599390, LOC104599927, LOC104601131, LOC104603854, LOC104602618, LOC104606920, LOC104606922, LOC104607152, LOC104604509, LOC104604803, LOC104607420, LOC104607769, LOC104608221, LOC104613001, LOC104612849, LOC104610732, LOC104611451, LOC104586116
Mixed, incl. Glycosyl transferase family group 2, and Protein of unknown function (DUF616): LOC104585907, LOC104585868, LOC104586222, LOC104586462, LOC104586713, LOC104592477, LOC104587806, LOC104592390, LOC104592078, LOC104595356, LOC104596339, LOC104597308, LOC104596616, LOC104597394, LOC104597702, LOC104598664, LOC104599390, LOC104599927, LOC104606920, LOC104606922, LOC104607152, LOC104604803, LOC104607420, LOC104607769, LOC104608221, LOC104613001, LOC104612849, LOC104610732, LOC104611451, LOC104586116
Mixed, incl. Cellulose biosynthesis, and Protein of unknown function (DUF616): LOC104585907, LOC104585868, LOC104586222, LOC104586462, LOC104586713, LOC104592477, LOC104587806, LOC104592390, LOC104592078, LOC104595356, LOC104596339, LOC104597308, LOC104596616, LOC104597394, LOC104599390, LOC104599927, LOC104606920, LOC104606922, LOC104604803, LOC104607769, LOC104608221, LOC104613001, LOC104612849, LOC104610732, LOC104586116
Cellulose biosynthesis, and Topless family: LOC104585907, LOC104585868, LOC104586222, LOC104586462, LOC104592477, LOC104592390, LOC104592078, LOC104595356, LOC104596339, LOC104597308, LOC104597394, LOC104599390, LOC104599927, LOC104606922, LOC104607769, LOC104608221, LOC104613001, LOC104612849, LOC104586116
Cellulose biosynthesis, and Topless family: LOC104585907, LOC104585868, LOC104586222, LOC104592477, LOC104592390, LOC104595356, LOC104597308, LOC104597394, LOC104599390, LOC104599927, LOC104608221, LOC104613001, LOC104586116
Cellulose biosynthesis, and Topless family: LOC104585868, LOC104592477, LOC104595356, LOC104597394, LOC104599390, LOC104599927, LOC104613001
Cellulose biosynthesis, and Topless family: LOC104585907, LOC104586222, LOC104592390, LOC104608221, LOC104586116
GTP-binding protein, ribosome biogenesis, YsxC, and SpoU rRNA Methylase family: LOC104592046, LOC104588782, LOC104592202, LOC104594530, LOC104591650, LOC104595531, LOC104598020, LOC104596597, LOC104601579, LOC104589683
Mixed, incl. ETO1-like, and Microtubule-associated protein 70: LOC104586713, LOC104587806, LOC104596616, LOC104606920, LOC104604803, LOC104610732
Mixed, incl. ETO1-like, and Microtubule-associated protein 70: LOC104597702, LOC104598664, LOC104607152, LOC104607420, LOC104611451
Mixed, incl. Pseudouridine synthase, TruD, and Negative regulation of ribosome biogenesis: LOC104594530, LOC104591650, LOC104595531, LOC104596597, LOC104589683
Mixed, incl. Leaf shaping, and Homeobox-leucine zipper protein GLABRA2/ANL2/PDF2/ATML1-like: LOC104597674, LOC104601926, LOC104607212, LOC104604866, LOC104609144, LOC104609971, LOC104610873
Mixed, incl. Xyloglucan biosynthetic process, and Zinc finger protein WIP: LOC104586359, LOC104595557, LOC104597170, LOC104598056, LOC104598978, LOC104601382, LOC104601040, LOC104606145, LOC104602744, LOC104609918, LOC104611883, LOC104598272
Mixed, incl. Glycosyltransferase 34, and Zinc finger protein WIP: LOC104586359, LOC104598056, LOC104601382, LOC104601040, LOC104609918, LOC104598272
Xyloglucan biosynthetic process, and Glycosyltransferase 2-like: LOC104595557, LOC104597170, LOC104598978, LOC104606145, LOC104611883
Mixed, incl. Homeobox-leucine zipper protein GLABRA2/ANL2/PDF2/ATML1-like, and P21-Rho-binding domain: LOC104588819, LOC104589522, LOC104587423, LOC104588182, LOC104590757, LOC104588974, LOC104589040, LOC104592802, LOC104593567, LOC104592289, LOC104595168, LOC104596153, LOC104596147, LOC104602489, LOC104600008, LOC104604677, LOC104607115, LOC104607650, LOC104605998, LOC104607816, LOC104612732, LOC104612725, LOC104611468, LOC104604376, LOC104605888
Mixed, incl. Homeobox-leucine zipper protein GLABRA2/ANL2/PDF2/ATML1-like, and P21-Rho-binding domain: LOC104588819, LOC104589522, LOC104588182, LOC104590757, LOC104589040, LOC104593567, LOC104595168, LOC104596153, LOC104596147, LOC104602489, LOC104600008, LOC104604677, LOC104607115, LOC104607650, LOC104605998, LOC104607816, LOC104612725, LOC104611468, LOC104604376
Mixed, incl. P21-Rho-binding domain, and Sesquiterpene biosynthetic process: LOC104588182, LOC104593567, LOC104596147, LOC104602489, LOC104607650, LOC104611468
T-complex 11, and Homeobox-leucine zipper protein GLABRA2/ANL2/PDF2/ATML1-like: LOC104588819, LOC104590757, LOC104589040, LOC104607115, LOC104607816, LOC104612725
Xylan biosynthetic process, and Cellulose biosynthesis: LOC104587939, LOC104588115, LOC104588643, LOC104590138, LOC104588387, LOC104589259, LOC104594926, LOC104595780, LOC104592132, LOC104593126, LOC104594780, LOC104595582, LOC104600956, LOC104601797, LOC104597900, LOC104602573, LOC104601714, LOC104603242, LOC104606962, LOC104606893, LOC104604538, LOC104609138, LOC104608129, LOC104610132, LOC104607017, LOC104611006, LOC104611741, LOC104609577, LOC104599642
Xylan biosynthetic process, and Cellulose biosynthesis: LOC104587939, LOC104588643, LOC104590138, LOC104589259, LOC104594926, LOC104595780, LOC104592132, LOC104594780, LOC104595582, LOC104600956, LOC104601797, LOC104597900, LOC104602573, LOC104601714, LOC104603242, LOC104606962, LOC104604538, LOC104609138, LOC104608129, LOC104610132, LOC104611006, LOC104611741, LOC104599642
Mixed, incl. Cellulose biosynthesis, and Glycosyltransferase family 43: LOC104587939, LOC104588643, LOC104594926, LOC104594780, LOC104600956, LOC104597900, LOC104603242, LOC104609138, LOC104610132, LOC104611741, LOC104599642
Cellulose biosynthesis, and COBRA, plant: LOC104600956, LOC104597900, LOC104603242, LOC104609138, LOC104610132, LOC104611741
Glucuronoxylan metabolic process: LOC104590138, LOC104595780, LOC104592132, LOC104595582, LOC104601797, LOC104602573
SH3 domain, and Dynamin, GTPase region, conserved site: LOC104588092, LOC104604017, LOC104607535, LOC104604798, LOC104608956
Alpha-ketoglutarate transport, and Plant galacturonosyltransferase GAUT: LOC104588098, LOC104595398, LOC104597660, LOC104598000, LOC104598644
GPCR-chaperone, and Beta-glucuronosyltransferase GlcAT14A/B/C: LOC104586482, LOC104587895, LOC104602163, LOC104608648, LOC104605659
Mixed, incl. AKT phosphorylates targets in the cytosol, and Probable calcium-binding protein CML48/49/50: LOC104588690, LOC104586431, LOC104591122, LOC104587117, LOC104591598, LOC104591603, LOC104591442, LOC104593130, LOC104592996, LOC104594294, LOC104591862, LOC104595016, LOC104593303, LOC104592986, LOC104595304, LOC104599250, LOC104597150, LOC104600924, LOC104601173, LOC104597673, LOC104601255, LOC104606263, LOC104606260, LOC104607666, LOC104609923, LOC104607669, LOC104613450, LOC104613451, LOC104613480
AKT phosphorylates targets in the cytosol, and Probable calcium-binding protein CML48/49/50: LOC104588690, LOC104586431, LOC104591122, LOC104587117, LOC104591598, LOC104591603, LOC104592996, LOC104594294, LOC104595016, LOC104593303, LOC104592986, LOC104599250, LOC104597150, LOC104600924, LOC104597673, LOC104601255, LOC104606263, LOC104606260, LOC104607666, LOC104609923, LOC104613450, LOC104613451, LOC104613480
Probable calcium-binding protein CML48/49/50, and AKT phosphorylates targets in the cytosol: LOC104591122, LOC104587117, LOC104591598, LOC104591603, LOC104592996, LOC104593303, LOC104592986, LOC104599250, LOC104597673, LOC104606263, LOC104606260, LOC104607666, LOC104609923, LOC104613450, LOC104613451, LOC104613480
Probable calcium-binding protein CML48/49/50, and Calcium-dependent cysteine-type endopeptidase activity: LOC104587117, LOC104591603, LOC104593303, LOC104599250, LOC104597673, LOC104606263, LOC104607666, LOC104609923, LOC104613450, LOC104613451, LOC104613480
Calcium-dependent cysteine-type endopeptidase activity, and Probable calcium-binding protein CML48/49/50: LOC104587117, LOC104599250, LOC104597673, LOC104606263, LOC104607666
Probable E3 ubiquitin-protein ligase XERICO-like, and AKT phosphorylates targets in the cytosol: LOC104588690, LOC104586431, LOC104594294, LOC104597150, LOC104601255
KH domain, and Positive regulation of tetrapyrrole metabolic process: LOC104596820, LOC104600384, LOC104601825, LOC104601236, LOC104612660
SOUL heme-binding protein: LOC104591442, LOC104593130, LOC104591862, LOC104595304, LOC104601173, LOC104607669
WAT1-related protein, and AtDRB-like, first double-stranded RNA binding domain, plant: LOC104592532, LOC104593401, LOC104595289, LOC104592197, LOC104594857, LOC104596750, LOC104599377, LOC104602621, LOC104608474, LOC104613326
AtDRB-like, first double-stranded RNA binding domain, plant, and Protein SENSITIVE TO PROTON RHIZOTOXICITY 1/2: LOC104594857, LOC104596750, LOC104599377, LOC104602621, LOC104608474
